Phosphatidylethanolamine biosynthesis in Sphingomonas populi

Class: Phospholipid metabolism. Proteins placed by automatic annotation (unreviewed entries).

Sub-pathway: phosphatidylethanolamine from CDP-diacylglycerol
Step 2 of 2: phosphatidylserine decarboxylase (EC 4.1.1.65). Genes: psd (EWE75_12660, A0A4Q6Y3R6), psd (EWE75_02650, A0A4Q6Y7D0)
  a 1,2-diacyl-sn-glycero-3-phospho-L-serine + H(+) = a 1,2-diacyl-sn-glycero-3-phosphoethanolamine + CO2 [RHEA:20828]
